goe
Organism: Drosophila melanogaster
Protein name: Protein gone early

Ligands in cell-cell communication lists:
BthD (Selenoprotein BthD): listed by FlyPhoneDB2; other; low rank; prediction